A KEGG organism pathway
Organism: Terriglobus albidus (Prokaryotes > Bacteria > Acidobacteriota > Terriglobus)
Projected from a reference pathway through KEGG orthologs, so not all of it need apply to this organism.

Genes
  htpG (FTW19_23535): molecular chaperone HtpG [K04079]
  FTW19_11845: Hsp20 family protein [K13993]
  FTW19_25445: Hsp20/alpha crystallin family protein [K13993]

The pathway described above: Protein processing in endoplasmic reticulum - Terriglobus albidus
KEGG pathway talb04141
Class: Genetic Information Processing > Folding, sorting and degradation
